CoA synthesis in Tetragenococcus koreensis KCTC 3924
Subsystem of AGORA2 Tetragenococcus koreensis KCTC 3924, a genome-scale metabolic model of Tetragenococcus koreensis KCTC 3924, version 2.01. It holds 8 reactions and 7 genes.

1. acyl-carrier protein synthase (ACPS1), EC 2.7.8.7
   apoprotein + Coenzyme A -> acyl carrier protein + proton + adenosine 3,5-bismonophosphate(4-)  (cytosol)
   Genes: Tetragenococcus_koreensis_KCTC_3924__.RAST.CDS.1938

2. 2 dehydropantoate 2 reductase (DPRr), EC 1.1.1.169
   2-Dehydropantoate + proton + Nicotinamide adenine dinucleotide phosphate - reduced <-> Nicotinamide adenine dinucleotide phosphate + (R)-Pantoate  (cytosol)
   Genes: Tetragenococcus_koreensis_KCTC_3924__.RAST.CDS.1196

3. Pantothenate Kinase (PNTK), EC 2.7.1.33
   ATP + (R)-Pantothenate -> D-4-Phosphopantothenate + ADP + proton  (cytosol)
   Genes: Tetragenococcus_koreensis_KCTC_3924__.RAST.CDS.1628

4. Phosphopantothenate-Cysteine Ligase (PPNCL3), EC 6.3.2.-, 6.3.2.5
   D-4-Phosphopantothenate + ATP + L-cysteine -> N-((R)-4-Phosphopantothenoyl)-L-cysteine + AMP + proton + Diphosphate  (cytosol)
   Genes: Tetragenococcus_koreensis_KCTC_3924__.RAST.CDS.1108 or Tetragenococcus_koreensis_KCTC_3924__.RAST.CDS.1109

5. Phosphopantothenoylcysteine Decarboxylase (PPCDC), EC 4.1.1.36
   N-((R)-4-Phosphopantothenoyl)-L-cysteine + proton -> Carbon dioxide + Pantetheine 4-phosphate  (cytosol)
   Genes: (Tetragenococcus_koreensis_KCTC_3924__.RAST.CDS.1109 or Tetragenococcus_koreensis_KCTC_3924__.RAST.CDS.1108) and Tetragenococcus_koreensis_KCTC_3924__.RAST.CDS.1109

6. Phosphopantetheine Adenylyltransferase (Ec 2.7.7.3) (PTPAT)
   ATP + proton + Pantetheine 4-phosphate -> Dephospho-CoA + Diphosphate  (cytosol)
   Genes: Tetragenococcus_koreensis_KCTC_3924__.RAST.CDS.764

7. Dephospho Coenzyme A Kinase (DPCOAK), EC 2.7.1.24
   ATP + Dephospho-CoA -> ADP + Coenzyme A + proton  (cytosol)
   Genes: Tetragenococcus_koreensis_KCTC_3924__.RAST.CDS.750

8. (R)-4-Phosphopantothenate:L-Cysteine Ligase Ec:6.3.2.5 (r0671)
   D-4-Phosphopantothenate + CTP + L-cysteine -> N-((R)-4-Phosphopantothenoyl)-L-cysteine + CMP + proton + Diphosphate  (cytosol)
   Genes: Tetragenococcus_koreensis_KCTC_3924__.RAST.CDS.1109 or Tetragenococcus_koreensis_KCTC_3924__.RAST.CDS.1108

Genes: Tetragenococcus_koreensis_KCTC_3924__.RAST.CDS.1938, Tetragenococcus_koreensis_KCTC_3924__.RAST.CDS.750, Tetragenococcus_koreensis_KCTC_3924__.RAST.CDS.1196, Tetragenococcus_koreensis_KCTC_3924__.RAST.CDS.1628, Tetragenococcus_koreensis_KCTC_3924__.RAST.CDS.1109, Tetragenococcus_koreensis_KCTC_3924__.RAST.CDS.1108, Tetragenococcus_koreensis_KCTC_3924__.RAST.CDS.764